Organism: Danio rerio

Ligands in cell-cell communication lists:
- mrc1b: listed by ConnectomeDB2025; inferred from the human pair; PMID 10575006
- selplg: listed by ConnectomeDB2025; inferred from the human pair; PMID 11238599

Receptor: si:ch73-177h5.3